Pathway: Cationic antimicrobial peptide (CAMP) resistance - Carboxydocella thermautotrophica
KEGG pathway cthm01503
Organism: Carboxydocella thermautotrophica (Prokaryotes > Bacteria > Clostridia > Carboxydocella)
The steps and any description are KEGG's general ones. This genome's genes are matched to them by orthology.
Only part of this genome's gene assignments is listed here.
Class: Human Diseases > Drug resistance: antimicrobial

## Interactions and regulation (reference wiring, genes placed by orthology)
  CFE_0395 [acrA] binds CFE_1734 [acrB].

## Genes
  CFE_0395: membrane fusion protein, multidrug efflux system [K03585]
  CFE_0273: serine protease Do [K04771; EC 3.4.21.107]
  CFE_1734: hydrophobic/amphiphilic exporter-1, HAE1 family [K18138]
